Fatty acid biosynthesis in Aerococcus christensenii

Class: Lipid metabolism. Proteins placed by automatic annotation (unreviewed entries).

Other members. Genes: acpP (CYJ27_07020, A0A0X8F6T2), acpP (CYJ27_01770, A0A0X8F771)
